One subsystem of AGORA2 Bacillus cereus Rock1 3, a genome-scale metabolic model of Bacillus cereus Rock1 3, version 2.01: 9 reactions and 40 genes.

- 3,4-Dihydroxymandelaldehyde + H+ + NADH ⇌ 3,4-Dihydroxyphenylethyleneglycol + NAD+ in the cytosol. 3, 4-Dihydroxyphenylethyleneglycol:NAD+ Oxidoreductase (EC 1.1.1.1), encoded by BCERE0017_RS10255 or WP_001158490.1 or BCERE0017_RS20540 or WP_000645250.1 or WP_001215023.1 or BCERE0017_RS12320 or WP_000643939.1.
- Maleylpyruvate ⇌ 3-Fumarylpyruvate in the cytosol. 3-Maleylpyruvate cis-trans-isomerase, encoded by prsA [WP_000710079.1] or WP_000727480.1 or prsA [WP_001214219.1].
- NAD+ + Prephenate → 3-(4-hydroxyphenyl)pyruvate + CO2 + NADH in the cytosol. prephenate dehydrogenase (EC 1.3.1.12), encoded by 526981.3.3282_15.peg.
- 3-(4-hydroxyphenyl)pyruvate + O2 → CO2 + homogentisate in the cytosol. 4-Hydroxyphenylpyruvate:Oxygen Oxidoreductase (EC 1.13.11.27), encoded by (hppD [WP_000810910.1] or BCERE0017_RS01075) or (BCERE0017_RS01075 or hppD [WP_000810910.1]).
- homogentisate + O2 → 4-maleylacetoacetate + H+ in the cytosol. Homogentisate:Oxygen 1, 2-Oxidoreductase (Decyclizing) (EC 1.13.11.5), encoded by BCERE0017_RS01085 or I0K03_RS01290 [WP_000499906.1].
- 2 3-(4-hydroxyphenyl)pyruvate + O2 → 2 4-hydroxyphenylacetate + 2 CO2 in the cytosol. 4-Hydroxyphenylpyruvate:oxygen oxidoreductase (decarboxylating), encoded by WP_000467253.1.
- 2-Oxoglutarate + L-tyrosine ⇌ 3-(4-hydroxyphenyl)pyruvate + L-glutamate in the cytosol. Tyrosine Transaminase (EC 2.6.1.1, 2.6.1.5, 2.6.1.57, 2.6.1.9), encoded by 526981.3.1727_17_20.peg or 526981.3.1727_17_20.peg or 526981.3.1754_16_21.peg or 526981.3.1754_16_21.peg or 526981.3.2239_21.peg or 526981.3.2914_21.peg or 526981.3.2941_21.peg or 526981.3.3178_21.peg or 526981.3.3244_21.peg or 526981.3.3245_21.peg or 526981.3.3283_17_20.peg or 526981.3.3283_17_20.peg or 526981.3.3395_21.peg or 526981.3.4085_21.peg or 526981.3.5376_21.peg.
- NADP+ + Prephenate → 3-(4-hydroxyphenyl)pyruvate + CO2 + NADPH in the cytosol. PrephenateNADP+ oxidoreductase(decarboxylating) (EC 1.3.1.13), encoded by tyrA [WP_000335164.1] or BCERE0017_RS13745.
- ATP + H+ + Protein tyrosine ⇌ Protein Tyrosine Phosphate + ADP in the cytosol. ATP:[protein]-L-tyrosine O-phosphotransferase (receptor-type), encoded by WP_000270718.1 or WP_000648908.1 or WP_000739267.1 or WP_002039193.1 or WP_000438987.1 or I0K03_RS21550 [WP_000890217.1] or WP_000488134.1 or I0K03_RS02235 [WP_000532280.1] or WP_000460014.1 or WP_000749568.1 or WP_000644082.1.

Subsystem: Tyrosine metabolism